# cAMP signaling pathway - Neophocaena asiaeorientalis asiaeorientalis (Yangtze finless porpoise)
KEGG pathway nasi04024
Organism: Neophocaena asiaeorientalis asiaeorientalis (Yangtze finless porpoise) (Eukaryotes > Animals > Mammals > Artiodactyla)
Genes are placed on KEGG's reference pathway by orthology. The organism may not use every step.
Class: Environmental Information Processing > Signal transduction

Interactions and regulation (reference wiring, genes placed by orthology)
- Prostaglandin I2 activates ADRB1 group (ADRB1, ADRB2, DRD1, DRD5, ADORA2A, HTR4, HTR6, PTGER2, ADCYAP1R1, VIPR2, CRHR1, CRHR2, LHCGR, TSHR, MC2R, GLP1R, GPR119, FSHR, GIPR, NPR1).
- ADRB1 group activates 112402955 [GNAS]/112402987 [GNAS].
- 112402955 [GNAS]/112402987 [GNAS] activates ADCY1 group (ADCY1, ADCY2, ADCY3, ADCY4, ADCY5, ADCY6, ADCY7, ADCY8, ADCY9).
- ADCY1 group activates 3',5'-Cyclic AMP.
- 3',5'-Cyclic AMP activates HCN2/HCN4, CNGA1 group (CNGA1, CNGA2, CNGA3, CNGA4, CNGB1, CNGB3), RAPGEF3/RAPGEF4, PRKACA/PRKACB and POPDC1/POPDC2/POPDC3.
- RAPGEF3/RAPGEF4 activates RRAS/RRAS2/112404921 [RRAS2], MAPK8/MAPK10/MAPK9 and RAP1A/RAP1B/112407608 [RAP1B].
- RRAS/RRAS2/112404921 [RRAS2] activates PLD1/PLD2 and PLCE1.
- PLCE1 activates Diacylglycerol and D-myo-Inositol 1,4,5-trisphosphate.
- PLD1/PLD2 activates Phosphatidate.
- RAP1A/RAP1B/112407608 [RAP1B] activates PLCE1, TIAM1, VAV1/VAV2/112397808 [VAV], ARAP3, AFDN, PIK3CD group (PIK3CD, PIK3CB, PIK3CA, PIK3R3, PIK3R1, PIK3R2), BRAF and RAF1.
- VAV1/VAV2/112397808 [VAV] activates RAC1/RAC2/RAC3.
- RAC1/RAC2/RAC3 activates PAK1.
- TIAM1 activates RAC1/RAC2/RAC3.
- ARAP3 inhibits RHOA.
- BRAF activates MAP2K1/MAP2K2 by phosphorylation.
- MAP2K1/MAP2K2 activates MAPK3/MAPK1 by phosphorylation.
- MAPK3/MAPK1 activates CREB1 group (CREB1, CREB3L2, CREB3L3, CREB3L4, CREB3L1, CREB3, CREB5) by phosphorylation.
- CREB1 group induces expression of BDNF, FOS and JUN.
- RAF1 activates MAP2K1/MAP2K2 by phosphorylation.
- PIK3CD group indirectly activates AKT3/AKT1/AKT2.
- PRKACA/PRKACB activates SOX9 and ORAI1.
- PRKACA/PRKACB inhibits BAD, RHOA, NFATC1, GLI3 and RAF1 by phosphorylation.
- PRKACA/PRKACB activates PPP1R1B, the complex of EP300/CREBBP + CREB1 group, the complex of NFKB1/RELA + NFKBIA, PPARA, PLN, RYR2, GRIN1 group (GRIN1, GRIN2A, GRIN2B, GRIN2C, GRIN2D, GRIN3A, GRIN3B), GRIA1 group (GRIA1, GRIA2, GRIA3, GRIA4), CFTR, FXYD1, SLC9A1, ATP2B2 group (ATP2B2, ATP2B4, ATP2B1, ATP2B3), CACNA1C group (CACNA1C, CACNA1D, CACNA1F, CACNA1S), PDE3A group (PDE3A, PDE3B, PDE4A, PDE4D, PDE4B, PDE4C, PDE10A), LIPE and TNNI3 by phosphorylation.
- PPP1R1B inhibits PPP1CB/PPP1CA/PPP1CC.
- PPP1CB/PPP1CA/PPP1CC inhibits CREB1 group.
- GLI3 induces expression of GLI1, PTCH1 and HHIP.
- NFATC1 induces expression of F2R.
- PPARA induces expression of ACOX3/ACOX1.
- SOX9 induces expression of AMH.
- RHOA activates ROCK1/ROCK2.
- ROCK1/ROCK2 inhibits PPP1R12A by phosphorylation.
- PPP1R12A inhibits MYL9 by dephosphorylation.
- FXYD1 binds ATP1A2 group (ATP1A2, ATP1A1, ATP1A3, ATP1B4, ATP1B1, ATP1B2, ATP1B3, FXYD2, 112403052 [ATP1A], 112390379 [ATP1B]).
- POPDC1/POPDC2/POPDC3 binds KCNK2.
- Oleoylethanolamide activates ADRB1 group.
- L-Adrenaline activates ADRB1 group and ADRB2 group (ADRB2, HTR1E, HTR1B, HTR1A, HTR1F, HTR1D, CHRM1, CHRM2, DRD2, GABBR2, GABBR1, ADORA1, EDNRA, NPY1R, SSTR1, SSTR2, SSTR5, HCAR1, HCAR2, FFAR2, SUCNR1, PTGER3, OXTR, GHSR).
- ADRB2 group activates GNAI2/GNAI1/GNAI3.
- GNAI2/GNAI1/GNAI3 inhibits ADCY1 group.
- VIP activates ADRB1 group.
- GCG activates ADRB1 group.
- GPHA2/GPHB5 activates ADRB1 group.
- L-Noradrenaline activates ADRB1 group and ADRB2 group.
- CGA/TSHB activates ADRB1 group.
- GIP activates ADRB1 group.
- NPPA activates ADRB1 group.
- CRH activates ADRB1 group.
- CGA activates ADRB1 group.
- ADCYAP1 activates ADRB1 group.
- POMC activates ADRB1 group.
- CGA/LHB activates ADRB1 group.
- Serotonin activates ADRB1 group and ADRB2 group.
- HCO3- activates ADCY10.
- ADCY10 activates 3',5'-Cyclic AMP.
- Calcium cation activates ADCY10.
- Dopamine activates ADRB1 group and ADRB2 group.
- 3-Hydroxyoctanoate activates ADRB2 group.
- 4-Aminobutanoate activates ADRB2 group.
- EDN1 activates ADRB2 group.
- (S)-Lactate activates ADRB2 group.
- SST activates ADRB2 group.
- Adenosine activates ADRB1 group and ADRB2 group.
- Acetylcholine activates ADRB2 group.
- (R)-3-Hydroxybutanoate activates ADRB2 group.
- Succinate activates ADRB2 group.
- Prostaglandin E2 activates ADRB1 group and ADRB2 group.
- NPY activates ADRB2 group.
- GHRL activates ADRB2 group.
- OXT activates ADRB2 group.
- Calcium cation activates CALM1 group (CALM1, CALM2, CALML6, CALML4, CALM3, 112400993 [CALM], 112407558 [CALM], 112407559 [CALM]).
- CALM1 group activates ADCY1 group.
- CAMK2A group (CAMK2A, CAMK2G, CAMK2D, CAMK2B, CAMK4) inhibits ADCY1 group.
- CAMK2A group inhibits PDE3A group by phosphorylation.
- NFKB1/RELA induces expression of AMH.

Genes
- ACOX3 (112399773): LOW QUALITY PROTEIN: peroxisomal acyl-coenzyme A oxidase 3 [K00232; EC 1.3.3.6]
- ACOX1 (112410132): peroxisomal acyl-coenzyme A oxidase 1 isoform X1 [K00232; EC 1.3.3.6]
- PIK3CD (112402798): phosphatidylinositol 4,5-bisphosphate 3-kinase catalytic subunit delta isoform isoform X1 [K00922; EC 2.7.1.153]
- PIK3CB (112403325): phosphatidylinositol 4,5-bisphosphate 3-kinase catalytic subunit beta isoform [K00922; EC 2.7.1.153]
- PIK3CA (112406349): LOW QUALITY PROTEIN: phosphatidylinositol 4,5-bisphosphate 3-kinase catalytic subunit alpha isoform [K00922; EC 2.7.1.153]
- PLD1 (112392372): phospholipase D1 isoform X1 [K01115; EC 3.1.4.4]
- PLD2 (112394504): phospholipase D2 [K01115; EC 3.1.4.4]
- FXYD2 (112403975): sodium/potassium-transporting ATPase subunit gamma isoform X1 [K01538]
- 112403052: LOW QUALITY PROTEIN: sodium/potassium-transporting ATPase subunit alpha-4-like [K01539; EC 7.2.2.13]
- ATP1A2 (112403265): sodium/potassium-transporting ATPase subunit alpha-2 [K01539; EC 7.2.2.13]
- ATP1A1 (112413048): sodium/potassium-transporting ATPase subunit alpha-1 [K01539; EC 7.2.2.13]
- ATP1A3 (112415412): sodium/potassium-transporting ATPase subunit alpha-3 [K01539; EC 7.2.2.13]
- 112390379: LOW QUALITY PROTEIN: sodium/potassium-transporting ATPase subunit beta-3-like [K01540]
- ATP1B4 (112395067): protein ATP1B4 isoform X1 [K01540]
- ATP1B1 (112398037): sodium/potassium-transporting ATPase subunit beta-1 [K01540]
- ATP1B2 (112401933): sodium/potassium-transporting ATPase subunit beta-2 isoform X1 [K01540]
- ATP1B3 (112415895): sodium/potassium-transporting ATPase subunit beta-3 [K01540]
- BAD (112402326): bcl2-associated agonist of cell death [K02158]
- CALM1 (112393864): calmodulin-1 [K02183]
- 112400993: calmodulin-like [K02183]
- CALM2 (112405194): calmodulin-2 [K02183]
- 112407558: calmodulin-like [K02183]
- 112407559: calmodulin-like protein 3 [K02183]
- CALML6 (112409928): calmodulin-like protein 6 isoform X1 [K02183]
- CALML4 (112410874): calmodulin-like protein 4 isoform X1 [K02183]
- CALM3 (112415452): calmodulin-3 [K02183]
- NFKB1 (112393728): nuclear factor NF-kappa-B p105 subunit isoform X1 [K02580]
- PIK3R3 (112400438): phosphatidylinositol 3-kinase regulatory subunit gamma [K02649]
- PIK3R1 (112404930): phosphatidylinositol 3-kinase regulatory subunit alpha isoform X1 [K02649]
- PIK3R2 (112414874): phosphatidylinositol 3-kinase regulatory subunit beta [K02649]
- F2R (112391428): proteinase-activated receptor 1 [K03914]
- CHRM1 (112402293): muscarinic acetylcholine receptor M1 [K04129]
- CHRM2 (112397450): muscarinic acetylcholine receptor M2 [K04130]
- ADRB1 (112406904): beta-1 adrenergic receptor [K04141]
- ADRB2 (112395200): beta-2 adrenergic receptor isoform X1 [K04142]
- DRD1 (112405119): D(1A) dopamine receptor [K04144]
- DRD2 (112405727): D(2) dopamine receptor isoform X1 [K04145]
- HTR1E (112392171): 5-hydroxytryptamine receptor 1E [K04153]
- HTR1B (112407972): 5-hydroxytryptamine receptor 1B [K04153]
- HTR1A (112407999): 5-hydroxytryptamine receptor 1A [K04153]
- HTR1F (112410698): 5-hydroxytryptamine receptor 1F [K04153]
- HTR1D (112414245): 5-hydroxytryptamine receptor 1D [K04153]
- HTR4 (112395187): 5-hydroxytryptamine receptor 4 [K04160]
- HTR6 (112402811): 5-hydroxytryptamine receptor 6 [K04162]
- EDNRA (112393830): endothelin-1 receptor isoform X1 [K04197]
- MC2R (112412298): adrenocorticotropic hormone receptor [K04200]
- NPY1R (112393760): neuropeptide Y receptor type 1 [K04204]
- SSTR1 (112411145): somatostatin receptor type 1 [K04217]
- SSTR2 (112410380): somatostatin receptor type 2 [K04218]
- SSTR5 (112409509): somatostatin receptor type 5 [K04221]
- OXTR (112396779): oxytocin receptor isoform X1 [K04229]
- FSHR (112405190): follicle-stimulating hormone receptor isoform X1 [K04247]
- LHCGR (112405193): lutropin-choriogonadotropic hormone receptor [K04248]
- TSHR (112393899): thyrotropin receptor isoform X1 [K04249]
- PTGER2 (112392874): prostaglandin E2 receptor EP2 subtype [K04259]
- PTGER3 (112392777): prostaglandin E2 receptor EP3 subtype isoform X1 [K04260]
- ADORA1 (112403586): adenosine receptor A1 [K04265]
- ADORA2A (112412263): adenosine receptor A2a [K04266]
- GHSR (112396902): growth hormone secretagogue receptor type 1 [K04284]
- FFAR2 (112392278): free fatty acid receptor 2 [K04328]
- PRKACA (112414741): cAMP-dependent protein kinase catalytic subunit alpha [K04345; EC 2.7.11.11]
- PRKACB (112415075): cAMP-dependent protein kinase catalytic subunit beta isoform X1 [K04345; EC 2.7.11.11]
- RAPGEF4 (112391501): rap guanine nucleotide exchange factor 4 [K04351]
- RAP1A (112413011): ras-related protein Rap-1A isoform X1 [K04353]
- BDNF (112412908): brain-derived neurotrophic factor [K04355]
- BRAF (112398096): serine/threonine-protein kinase B-raf isoform X1 [K04365; EC 2.7.11.1]
- RAF1 (112407243): RAF proto-oncogene serine/threonine-protein kinase isoform X1 [K04366; EC 2.7.11.1]
- MAP2K1 (112393112): dual specificity mitogen-activated protein kinase kinase 1 [K04368; EC 2.7.12.2]
- MAP2K2 (112400165): dual specificity mitogen-activated protein kinase kinase 2 [K04369; EC 2.7.12.2]
- MAPK3 (112399342): mitogen-activated protein kinase 3 [K04371; EC 2.7.11.24]
- MAPK1 (112412232): mitogen-activated protein kinase 1 [K04371; EC 2.7.11.24]
- FOS (112394907): proto-oncogene c-Fos [K04379]
- RAC1 (112399896): ras-related C3 botulinum toxin substrate 1 [K04392]
- PAK1 (112402658): serine/threonine-protein kinase PAK 1 isoform X1 [K04409; EC 2.7.11.1]
- MAPK8 (112395723): mitogen-activated protein kinase 8 isoform X1 [K04440; EC 2.7.11.24]
- MAPK10 (112412478): mitogen-activated protein kinase 10 isoform X1 [K04440; EC 2.7.11.24]
- MAPK9 (112413113): mitogen-activated protein kinase 9 isoform X1 [K04440; EC 2.7.11.24]
- NFATC1 (112406136): nuclear factor of activated T-cells, cytoplasmic 1 [K04446]
- JUN (112407080): LOW QUALITY PROTEIN: transcription factor AP-1 [K04448]
- AKT3 (112405757): RAC-gamma serine/threonine-protein kinase isoform X1 [K04456; EC 2.7.11.1]
- AKT1 (112408453): RAC-alpha serine/threonine-protein kinase [K04456; EC 2.7.11.1]
- AKT2 (112415459): RAC-beta serine/threonine-protein kinase [K04456; EC 2.7.11.1]
- EP300 (112394621): histone acetyltransferase p300 [K04498; EC 2.3.1.48]
- CREBBP (112409521): CREB-binding protein [K04498; EC 2.3.1.48]
- RHOA (112395211): transforming protein RhoA [K04513]
- ROCK1 (112408295): rho-associated protein kinase 1 isoform X1 [K04514; EC 2.7.11.39]
- CAMK2A (112391103): calcium/calmodulin-dependent protein kinase type II subunit alpha [K04515; EC 2.7.11.17]
- CAMK2G (112396793): calcium/calmodulin-dependent protein kinase type II subunit gamma isoform X1 [K04515; EC 2.7.11.17]
- CAMK2D (112400110): calcium/calmodulin-dependent protein kinase type II subunit delta [K04515; EC 2.7.11.17]
- CAMK2B (112401050): calcium/calmodulin-dependent protein kinase type II subunit beta [K04515; EC 2.7.11.17]
- CRHR1 (112410282): corticotropin-releasing factor receptor 1 [K04578]
- CRHR2 (112406292): corticotropin-releasing factor receptor 2 isoform X1 [K04579]
- GIPR (112415344): gastric inhibitory polypeptide receptor [K04580]
- GLP1R (112413881): glucagon-like peptide 1 receptor [K04581]
- ADCYAP1R1 (112406281): pituitary adenylate cyclase-activating polypeptide type I receptor isoform X1 [K04587]
- VIPR2 (112404981): vasoactive intestinal polypeptide receptor 2 [K04590]
- GABBR2 (112392619): gamma-aminobutyric acid type B receptor subunit 2 [K04615]
- GABBR1 (112412594): gamma-aminobutyric acid type B receptor subunit 1 isoform X1 [K04615]
- GNAI2 (112394627): guanine nucleotide-binding protein G(i) subunit alpha-2 [K04630]
- GNAI1 (112395048): guanine nucleotide-binding protein G(i) subunit alpha-1 [K04630]
- GNAI3 (112397853): guanine nucleotide-binding protein G(k) subunit alpha [K04630]
- 112402955: guanine nucleotide-binding protein G(s) subunit alpha isoforms XLas-like [K04632]
- 112402987: neuroendocrine secretory protein 55-like [K04632]
- AMH (112396296): anti-mullerian hormone [K04665]
- NFKBIA (112411167): NF-kappa-B inhibitor alpha [K04734]
- RELA (112402272): transcription factor p65 [K04735]
- CACNA1C (112391637): voltage-dependent L-type calcium channel subunit alpha-1C isoform X1 [K04850]
- CACNA1D (112400535): voltage-dependent L-type calcium channel subunit alpha-1D isoform X1 [K04851]
- CACNA1F (112399841): voltage-dependent L-type calcium channel subunit alpha-1F [K04853]
- CACNA1S (112402631): voltage-dependent L-type calcium channel subunit alpha-1S [K04857]
- KCNK2 (112403536): potassium channel subfamily K member 2 [K04913]
- CNGA1 (112400778): cyclic nucleotide gated channel alpha 1 [K04948]
- CNGA2 (112402250): cyclic nucleotide gated channel alpha 2 [K04949]
- CNGA3 (112398991): cyclic nucleotide gated channel alpha 3 [K04950]
- CNGA4 (112407604): cyclic nucleotide gated channel alpha 4 [K04951]
- CNGB1 (112401270): cyclic nucleotide gated channel beta 1 [K04952]
- CNGB3 (112410777): cyclic nucleotide gated channel beta 3 [K04953]
- HCN2 (112396317): hyperpolarization activated cyclic nucleotide-gated potassium channel 2 [K04955]
- HCN4 (112410912): hyperpolarization activated cyclic nucleotide-gated potassium channel 4 [K04957]
- RYR2 (112410748): ryanodine receptor 2 [K04962]
- CFTR (112408186): cystic fibrosis transmembrane conductance regulator [K05031; EC 5.6.1.6]
- GRIA1 (112409808): glutamate receptor 1 [K05197]
- GRIA2 (112400406): glutamate receptor 2 [K05198]
- GRIA3 (112401117): glutamate receptor 3 [K05199]
- GRIA4 (112415743): glutamate receptor 4 [K05200]
- GRIN1 (112411379): LOW QUALITY PROTEIN: glutamate receptor ionotropic, NMDA 1 [K05208]
- GRIN2A (112409459): glutamate receptor ionotropic, NMDA 2A isoform X1 [K05209]
- GRIN2B (112391785): glutamate receptor ionotropic, NMDA 2B [K05210]
- GRIN2C (112410166): glutamate receptor ionotropic, NMDA 2C [K05211]
- GRIN2D (112415322): glutamate receptor ionotropic, NMDA 2D [K05212]
- GRIN3A (112392663): glutamate receptor ionotropic, NMDA 3A [K05213]
- GRIN3B (112396309): glutamate receptor ionotropic, NMDA 3B [K05214]
- POMC (112412792): proopiomelanocortin [K05228]
- NPY (112406302): neuropeptide Y [K05232]
- SST (112415506): somatostatin [K05237]
- OXT (112398539): oxytocin-neurophysin 1 [K05243]
- TSHB (112413059): thyrotropin subunit beta [K05251]
- GHRL (112412938): ghrelin [K05254]
- CRH (112398226): corticotropin-releasing hormone [K05256]
- GIP (112400208): gastric inhibitory polypeptide [K05258]
- GCG (112393625): glucagon isoform X1 [K05259]
- ADCYAP1 (112408322): pituitary adenylate cyclase-activating polypeptide [K05262]
- VIP (112401640): vasoactive intestinal peptide [K05264]
- ABCC4 (112406488): ATP-binding cassette, subfamily C (CFTR/MRP), member 4 [K05673]
- AFDN (112399640): afadin [K05702]
- 112397808: guanine nucleotide exchange factor VAV3-like [K05730]
- VAV1 (112400141): proto-oncogene vav isoform X1 [K05730]
- VAV2 (112411268): guanine nucleotide exchange factor VAV2 [K05730]
- TIAM1 (112408564): T-lymphoma invasion and metastasis-inducing protein 1 isoform X1 [K05731]
- SLC9A1 (112414346): solute carrier family 9 (sodium/hydrogen exchanger), member 1 [K05742]
- DRD5 (112397553): LOW QUALITY PROTEIN: D(1B) dopamine receptor [K05840]
- ATP2B2 (112396457): P-type Ca2+ transporter type 2B [K05850; EC 7.2.2.10]
- ATP2B4 (112403581): P-type Ca2+ transporter type 2B [K05850; EC 7.2.2.10]
- ATP2B1 (112405850): P-type Ca2+ transporter type 2B [K05850; EC 7.2.2.10]
- ATP2B3 (112406832): P-type Ca2+ transporter type 2B [K05850; EC 7.2.2.10]
- PLN (112409157): phospholamban [K05852]
- ATP2A3 (112392609): sarcoplasmic/endoplasmic reticulum calcium ATPase 3 isoform X1 [K05853; EC 7.2.2.10]
- ATP2A1 (112399328): sarcoplasmic/endoplasmic reticulum calcium ATPase 1 [K05853; EC 7.2.2.10]
- ATP2A2 (112408746): sarcoplasmic/endoplasmic reticulum calcium ATPase 2 [K05853; EC 7.2.2.10]
- PLCE1 (112396031): phosphatidylinositol phospholipase C, epsilon [K05860; EC 3.1.4.11]
- CAMK4 (112398652): calcium\/calmodulin-dependent protein kinase type IV isoform X1 [K05869; EC 2.7.11.17]
- CREB1 (112395221): cyclic AMP-responsive element-binding protein 1 isoform X1 [K05870]
- PTCH1 (112405448): patched 1 [K06225]
- GLI3 (112391571): transcriptional activator GLI3 [K06230]
- HHIP (112393775): hedgehog interacting protein [K06231]
- PPP1CB (112390556): serine/threonine-protein phosphatase PP1-beta catalytic subunit [K06269; EC 3.1.3.16]
- PPP1CA (112402102): serine/threonine-protein phosphatase PP1-alpha catalytic subunit [K06269; EC 3.1.3.16]
- PPP1CC (112408799): serine/threonine-protein phosphatase PP1-gamma catalytic subunit isoform X1 [K06269; EC 3.1.3.16]
- PPP1R12A (112394349): protein phosphatase 1 regulatory subunit 12A isoform X1 [K06270]
- LIPE (112415393): hormone-sensitive lipase isoform X1 [K07188; EC 3.1.1.79]
- PPARA (112394582): peroxisome proliferator-activated receptor alpha [K07294]
- RRAS (112415390): ras-related protein R-Ras [K07829]
- 112404921: LOW QUALITY PROTEIN: ras-related protein R-Ras2-like [K07830]
- RRAS2 (112407609): ras-related protein R-Ras2 [K07830]
- RAP1B (112393952): LOW QUALITY PROTEIN: ras-related protein Rap-1b [K07836]
- 112407608: ras-related protein Rap-1b-like [K07836]
- RAC2 (112410787): ras-related C3 botulinum toxin substrate 2 [K07860]
- RAC3 (112410198): ras-related C3 botulinum toxin substrate 3 [K07861]
- RAPGEF3 (112394063): rap guanine nucleotide exchange factor 3 [K08014]
- ADCY1 (112400149): adenylate cyclase type 1 [K08041; EC 4.6.1.1]
- ADCY2 (112404518): adenylate cyclase type 2 [K08042; EC 4.6.1.1]
- ADCY3 (112412774): adenylate cyclase type 3 isoform X1 [K08043; EC 4.6.1.1]
- ADCY4 (112405010): adenylate cyclase type 4 isoform X1 [K08044; EC 4.6.1.1]
- ADCY5 (112407274): LOW QUALITY PROTEIN: adenylate cyclase type 5 [K08045; EC 4.6.1.1]
- ADCY6 (112394265): adenylate cyclase type 6 [K08046; EC 4.6.1.1]
- ADCY7 (112401228): adenylate cyclase type 7 isoform X1 [K08047; EC 4.6.1.1]
- ADCY8 (112397114): adenylate cyclase type 8 [K08048; EC 4.6.1.1]
- ADCY9 (112409457): adenylate cyclase type 9 [K08049; EC 4.6.1.1]
- HCAR1 (112408810): hydroxycarboxylic acid receptor 1 [K08401]
- HCAR2 (112408836): hydroxycarboxylic acid receptor 2 [K08402]
- GPR119 (112396077): glucose-dependent insulinotropic receptor [K08424]
- LHB (112415557): lutropin subunit beta [K08521]
- CGA (112392167): glycoprotein hormones alpha chain [K08522]
- CREB5 (112406282): cyclic AMP-responsive element-binding protein 5 [K09047]
- CREB3L2 (112397455): cyclic AMP-responsive element-binding protein 3-like protein 2 [K09048]
- CREB3L3 (112400124): cyclic AMP-responsive element-binding protein 3-like protein 3 [K09048]
- CREB3L4 (112401787): cyclic AMP-responsive element-binding protein 3-like protein 4 isoform X1 [K09048]
- CREB3L1 (112402296): cyclic AMP-responsive element-binding protein 3-like protein 1 [K09048]
- CREB3 (112411704): cyclic AMP-responsive element-binding protein 3 [K09048]
- SUCNR1 (112415927): succinate receptor 1 [K10042]
- ADCY10 (112398043): adenylate cyclase type 10 [K11265; EC 4.6.1.1]
- TNNI3 (112406404): troponin I, cardiac muscle [K12044]
- NPR1 (112401745): atrial natriuretic peptide receptor 1 isoform X1 [K12323; EC 4.6.1.2]
- NPPA (112402761): natriuretic peptide A [K12334]
- ARAP3 (112404367): Arf-GAP with Rho-GAP domain, ANK repeat and PH domain-containing protein 3 [K12490]
- MYL9 (112398590): myosin regulatory light polypeptide 9 [K12755]
- PDE4A (112400200): LOW QUALITY PROTEIN: cAMP-specific 3',5'-cyclic phosphodiesterase 4A [K13293; EC 3.1.4.53]
- PDE4D (112413435): cAMP-specific 3',5'-cyclic phosphodiesterase 4D isoform X1 [K13293; EC 3.1.4.53]
- PDE4B (112413580): cAMP-specific 3',5'-cyclic phosphodiesterase 4B isoform X1 [K13293; EC 3.1.4.53]
- PDE4C (112414892): LOW QUALITY PROTEIN: cAMP-specific 3',5'-cyclic phosphodiesterase 4C [K13293; EC 3.1.4.53]
- PDE3B (112407641): cGMP-inhibited 3',5'-cyclic phosphodiesterase B isoform X1 [K13296; EC 3.1.4.17]
- FXYD1 (112392302): FXYD domain-containing ion transport regulator 1 [K13360]
- PPP1R1B (112399063): protein phosphatase 1 regulatory subunit 1B [K15494]
- ORAI1 (112408750): calcium release-activated calcium channel protein 1 [K16056]
- EDN1 (112412284): endothelin-1 [K16366]
- GLI1 (112394391): zinc finger protein GLI1 isoform X1 [K16797]
- ROCK2 (112394771): rho-associated protein kinase 2 isoform X1 [K17388; EC 2.7.11.39]
- SOX9 (112410350): transcription factor SOX-9 [K18435]
- PDE10A (112412133): cAMP and cAMP-inhibited cGMP 3',5'-cyclic phosphodiesterase 10A [K18438; EC 3.1.4.17, 3.1.4.35]
- PDE3A (112391856): cGMP-inhibited 3',5'-cyclic phosphodiesterase A [K19021; EC 3.1.4.17]
- POPDC1 (112406769): blood vessel epicardial substance [K21108]
- GPHA2 (112402520): glycoprotein hormone alpha-2 [K25483]
- GPHB5 (112403378): glycoprotein hormone beta-5 [K25484]
- POPDC2 (112413920): popeye domain-containing protein 2 [K26206]
- POPDC3 (112406736): popeye domain-containing protein 3 [K26207]
